Lipopolysaccharide biosynthesis in Chitinilyticum piscinae

Class: Bacterial outer membrane biogenesis. Proteins placed by automatic annotation (unreviewed entries).

Member: 3-deoxy-8-phosphooctulonate synthase (EC 2.5.1.55). Genes: kdsA (INR99_00630, A0A8J7FGR2), kdsA (INR99_15075, A0A8J7FME8)
  D-arabinose 5-phosphate + phosphoenolpyruvate + H2O = 3-deoxy-alpha-D-manno-2-octulosonate-8-phosphate + phosphate [RHEA:14053]
